PGBD2
Organism: Homo sapiens

Predicted complexes listed under this subunit:
1. PGBD2, PGBD1 [hu.MAP2, hu.MAP3]